Glycogen metabolism in Apteryx mantelli

Class: Glycan biosynthesis. Proteins placed by automatic annotation (unreviewed entries).

Other members. Genes: PHKB (A0A8B7ICA1)
